Trim62
Organism: Mus musculus (translated from human by orthology)
Modification: polyubiquitination
Protein name: E3 ubiquitin-protein ligase TRIM62

Substrates and sites (the sources may list a subunit or partner of the modifying enzyme):
Card9: Lys125 [SIGNOR; PMID 26488816]